A KEGG organism pathway
Organism: Gluconobacter frateurii (Prokaryotes > Bacteria > Alphaproteobacteria > Gluconobacter)
Projected from a reference pathway through KEGG orthologs, so not all of it need apply to this organism.

Genes:
* ffs (MKW11_07475): signal recognition particle 4.5S RNA [K01983]
* secA (MKW11_08610): preprotein translocase subunit SecA [K03070; EC 7.4.2.8]
* secB (MKW11_09805): protein-export chaperone SecB [K03071]
* secD (MKW11_15075): preprotein translocase subunit SecD [K03072]
* secE (MKW11_06895): preprotein translocase subunit SecE [K03073]
* secF (MKW11_15070): preprotein translocase subunit SecF [K03074]
* secG (MKW11_14375): preprotein translocase subunit SecG [K03075]
* secY (MKW11_01950): preprotein translocase subunit SecY [K03076]
* lepB (MKW11_04705): signal peptidase I [K03100; EC 3.4.21.89]
* lepB (MKW11_09075): signal peptidase I [K03100; EC 3.4.21.89]
* lspA (MKW11_06545): signal peptidase II [K03101; EC 3.4.23.36]
* ffh (MKW11_01055): signal recognition particle protein [K03106; EC 3.6.5.4]
* ftsY (MKW11_02845): fused signal recognition particle receptor [K03110]
* tatB (MKW11_09560): sec-independent protein translocase protein TatB [K03117]
* tatC (MKW11_09565): sec-independent protein translocase protein TatC [K03118]
* yajC (MKW11_09025): preprotein translocase subunit YajC [K03210]
* yidC (MKW11_09170): YidC/Oxa1 family membrane protein insertase [K03217]

The pathway described above: Protein export - Gluconobacter frateurii
KEGG pathway gfa03060
Class: Genetic Information Processing > Folding, sorting and degradation

The protein export is the active transport of proteins from the cytoplasm to the exterior of the cell, or to the periplasmic compartment in Gram-negative bacteria. The sec dependent pathway is the general protein export system that transports newly synthesized proteins into or across the cell membrane. The translocation channel is formed from a conserved trimeric membrane protein complex, called the Sec61/SecY complex. The twin-arginine translocation (Tat) pathway is another protein transport system that transports folded proteins in bacteria, archaea, and chloroplasts. Many Tat systems comprise three functionally different membrane proteins, TatA, TatB, and TatC, but TatA and TatE seem to have overlapping functions, with TatA having by far the more important role.
